Pathway: Glycosphingolipid biosynthesis - lacto and neolacto series - Moschus berezovskii (Chinese forest musk deer)
KEGG pathway mbez00601
Organism: Moschus berezovskii (Chinese forest musk deer) (Eukaryotes > Animals > Mammals > Artiodactyla)
Derived from the reference map by orthology, which does not show that the pathway is active here.
Class: Metabolism > Glycan biosynthesis and metabolism

[Glycosphingolipid biosynthesis, lacto-series, LacCer => Lc4Cer (module M00070, complete in this genome)]
1. Lactosylceramide => Lc3Cer. UDP-N-acetyl-D-glucosamine + Lactosylceramide <=> UDP + Lc3Cer (R05971, EC 2.4.1.206). Catalysed by beta-1,3-N-acetylglucosaminyltransferase 5: B3GNT5 (129545452).
2. Lc3Cer => Lc4Cer. UDP-D-galactose + Lc3Cer <=> UDP + Lc4Cer (R06006, EC 2.4.1.86). Catalysed by beta-1,3-galactosyltransferase 5: B3GALT5 (129547965); beta-1,3-galactosyltransferase 1: B3GALT1 (129538518); beta-1,3-galactosyltransferase 2: B3GALT2 (129551709).

[Further reactions]
  Lc3Cer => Paragloboside. UDP-D-galactose + Lc3Cer <=> UDP + Paragloboside (R05977, EC 2.4.1.275, 2.4.1.-). Catalysed by beta-1,4-galactosyltransferase 1: B4GALT1 (129556931); beta-1,4-galactosyltransferase 2: B4GALT2 (129540710); beta-1,4-galactosyltransferase 3: B4GALT3 (129540816); beta-1,4-galactosyltransferase 4: B4GALT4 (129560034).
  Lc4Cer => 3'-isoLM1. CMP-N-acetylneuraminate + Lc4Cer <=> CMP + 3'-isoLM1 (R06153, EC 2.4.3.6). Catalysed by beta-galactoside alpha-2,3-sialyltransferase (sialyltransferase 4C): ST3GAL4 (129548941).
  Lc4Cer => IV2Fuc-Lc4Cer. GDP-L-fucose + Lc4Cer <=> GDP + IV2Fuc-Lc4Cer (R06156, EC 2.4.1.69). Catalysed by galactoside 2-L-fucosyltransferase 1/2: 129546587, IZUMO1 (129546588), FUT2 (129546591).
  IV2Fuc-Lc4Cer => Type IA glycolipid. UDP-N-acetyl-D-galactosamine + IV2Fuc-Lc4Cer <=> UDP + Type IA glycolipid (R06167, EC 2.4.1.40). Catalysed by histo-blood group ABO system transferase: 129547329.
  IV2Fuc-Lc4Cer => Type IB glycolipid. UDP-D-galactose + IV2Fuc-Lc4Cer <=> UDP + Type IB glycolipid (R06168, EC 2.4.1.37). Catalysed by histo-blood group ABO system transferase: 129547329.
  Lc4Cer => (Gal)3 (Glc)1 (GlcNAc)1 (Cer)1. UDP-D-galactose + Lc4Cer <=> UDP + G00038 (R06169, EC 2.4.1.87). Catalysed by N-acetyllactosaminide 3-alpha-galactosyltransferase: GGTA1 (129539953).
  (Gal)3 (Glc)1 (GlcNAc)1 (Cer)1 => Type IB glycolipid. GDP-L-fucose + G00038 <=> GDP + Type IB glycolipid (R06170, EC 2.4.1.69). Catalysed by galactoside 2-L-fucosyltransferase 1/2: 129546587, IZUMO1, FUT2.
  Paragloboside => nLc5Cer. UDP-N-acetyl-D-glucosamine + Paragloboside <=> UDP + nLc5Cer (R05975, EC 2.4.1.149). Catalysed by N-acetyllactosaminide beta-1,3-N-acetylglucosaminyltransferase: B3GNT2 (129539570); beta-1,3-N-acetylglucosaminyltransferase 3: B3GNT3 (129559375); beta-1,3-N-acetylglucosaminyltransferase 4: B3GNT4 (129542258).
  nLc5Cer => nLc6Cer. UDP-D-galactose + nLc5Cer <=> UDP + nLc6Cer (R06033, EC 2.4.1.-). Catalysed by beta-1,4-galactosyltransferase 1: B4GALT1; beta-1,4-galactosyltransferase 3: B4GALT3; beta-1,4-galactosyltransferase 4: B4GALT4.
  nLc6Cer => nLc7Cer. UDP-N-acetyl-D-glucosamine + nLc6Cer <=> UDP + nLc7Cer (R05974, EC 2.4.1.149). Catalysed by N-acetyllactosaminide beta-1,3-N-acetylglucosaminyltransferase: B3GNT2; beta-1,3-N-acetylglucosaminyltransferase 3: B3GNT3.
  nLc6Cer => VI2Fuc-nLc6. GDP-L-fucose + nLc6Cer <=> GDP + VI2Fuc-nLc6 (R06035, EC 2.4.1.69). Catalysed by galactoside 2-L-fucosyltransferase 1/2: 129546587, IZUMO1, FUT2.
  VI2Fuc-nLc6 => (Gal)3 (Glc)1 (GlcNAc)2 (LFuc)2 (Cer)1. GDP-L-fucose + VI2Fuc-nLc6 <=> GDP + G00081 (R06076, EC 2.4.1.152, 2.4.1.65). Catalysed by 4-galactosyl-N-acetylglucosaminide 3-alpha-L-fucosyltransferase: FUT9 (129561237); galactoside alpha-1,3-fucosyltransferase 4: FUT4 (129554282); galactoside alpha-1,3-fucosyltransferase 5: FUT6 (129559035).
  (Gal)3 (Glc)1 (GlcNAc)2 (LFuc)2 (Cer)1 => Trifucosyl Lewis y. GDP-L-fucose + G00081 <=> GDP + Trifucosyl Lewis y (R06227, EC 2.4.1.152, 2.4.1.65, 2.4.1.-). Catalysed by 4-galactosyl-N-acetylglucosaminide 3-alpha-L-fucosyltransferase: FUT9; galactoside alpha-1,3-fucosyltransferase 4: FUT4; galactoside alpha-1,3-fucosyltransferase 5: FUT6.
  VI2Fuc-nLc6 => (Gal)4 (Glc)1 (GlcNAc)2 (LFuc)1 (Cer)1. UDP-D-galactose + VI2Fuc-nLc6 <=> UDP + G00083 (R06190, EC 2.4.1.37). Catalysed by histo-blood group ABO system transferase: 129547329.
  VI2Fuc-nLc6 => (Gal)3 (GalNAc)1 (Glc)1 (GlcNAc)2 (LFuc)1 (Cer)1. UDP-N-acetyl-D-galactosamine + VI2Fuc-nLc6 <=> UDP + G00072 (R06193, EC 2.4.1.40). Catalysed by histo-blood group ABO system transferase: 129547329.
  nLc6Cer => VI3NeuAc-nLc6Cer. CMP-N-acetylneuraminate + nLc6Cer <=> CMP + VI3NeuAc-nLc6Cer (R06037, EC 2.4.3.6). Catalysed by N-acetyllactosaminide alpha-2,3-sialyltransferase (sialyltransferase 10): ST3GAL6 (129544759).
  nLc6Cer => V3Fuc-nLc6Cer. GDP-L-fucose + nLc6Cer <=> GDP + V3Fuc-nLc6Cer (R06038, EC 2.4.1.152, 2.4.1.65, 2.4.1.-). Catalysed by 4-galactosyl-N-acetylglucosaminide 3-alpha-L-fucosyltransferase: FUT9; galactoside alpha-1,3-fucosyltransferase 4: FUT4; galactoside alpha-1,3-fucosyltransferase 5: FUT6.
  V3Fuc-nLc6Cer => V3Fuc,III3Fuc-nLc6Cer. GDP-L-fucose + V3Fuc-nLc6Cer <=> GDP + V3Fuc,III3Fuc-nLc6Cer (R06221, EC 2.4.1.152, 2.4.1.65, 2.4.1.-). Catalysed by 4-galactosyl-N-acetylglucosaminide 3-alpha-L-fucosyltransferase: FUT9; galactoside alpha-1,3-fucosyltransferase 4: FUT4; galactoside alpha-1,3-fucosyltransferase 5: FUT6.
  nLc6Cer => (Gal)3 (Glc)1 (GlcNAc)3 (Cer)1. UDP-N-acetyl-D-glucosamine + nLc6Cer <=> UDP + G00077 (R06189, EC 2.4.1.150). Catalysed by N-acetyllactosaminide beta-1,6-N-acetylglucosaminyltransferase: 129543892.
  nLc6Cer => III3Fuc-nLc6Cer. GDP-L-fucose + nLc6Cer <=> GDP + III3Fuc-nLc6Cer (R06230, EC 2.4.1.152, 2.4.1.65, 2.4.1.-). Catalysed by 4-galactosyl-N-acetylglucosaminide 3-alpha-L-fucosyltransferase: FUT9; galactoside alpha-1,3-fucosyltransferase 4: FUT4; galactoside alpha-1,3-fucosyltransferase 5: FUT6.
  Paragloboside => IV3Gala-nLc4-Cer. UDP-D-galactose + Paragloboside <=> UDP + IV3Gala-nLc4-Cer (R05978, EC 2.4.1.87). Catalysed by N-acetyllactosaminide 3-alpha-galactosyltransferase: GGTA1.
  IV3Gala-nLc4-Cer => Type II B antigen. GDP-L-fucose + IV3Gala-nLc4-Cer <=> GDP + Type II B antigen (R06027, EC 2.4.1.-). Catalysed by galactoside 2-L-fucosyltransferase 1/2: 129546587, IZUMO1, FUT2.
  Paragloboside => IV2Fuc-nLc4Cer. GDP-L-fucose + Paragloboside <=> GDP + IV2Fuc-nLc4Cer (R06024, EC 2.4.1.69). Catalysed by galactoside 2-L-fucosyltransferase 1/2: 129546587, IZUMO1, FUT2.
  IV2Fuc-nLc4Cer => Type II B antigen. UDP-D-galactose + IV2Fuc-nLc4Cer <=> UDP + Type II B antigen (R06029, EC 2.4.1.37). Catalysed by histo-blood group ABO system transferase: 129547329.
  IV2Fuc-nLc4Cer => III3,IV2Fuc-nLc4Cer. GDP-L-fucose + IV2Fuc-nLc4Cer <=> GDP + III3,IV2Fuc-nLc4Cer (R06095, EC 2.4.1.152, 2.4.1.65, 2.4.1.-). Catalysed by 4-galactosyl-N-acetylglucosaminide 3-alpha-L-fucosyltransferase: FUT9; galactoside alpha-1,3-fucosyltransferase 4: FUT4; galactoside alpha-1,3-fucosyltransferase 5: FUT6.
  IV2Fuc-nLc4Cer => Type II A antigen. UDP-N-acetyl-D-galactosamine + IV2Fuc-nLc4Cer <=> UDP + Type II A antigen (R06187, EC 2.4.1.40). Catalysed by histo-blood group ABO system transferase: 129547329.
  Paragloboside => III3Fuc-nLc4Cer. GDP-L-fucose + Paragloboside <=> GDP + III3Fuc-nLc4Cer (R06025, EC 2.4.1.152, 2.4.1.65, 2.4.1.-). Catalysed by 4-galactosyl-N-acetylglucosaminide 3-alpha-L-fucosyltransferase: FUT9; galactoside alpha-1,3-fucosyltransferase 4: FUT4; galactoside alpha-1,3-fucosyltransferase 5: FUT6.
  Paragloboside => Sialyl-3-paragloboside. CMP-N-acetylneuraminate + Paragloboside <=> CMP + Sialyl-3-paragloboside (R06026, EC 2.4.3.6). Catalysed by N-acetyllactosaminide alpha-2,3-sialyltransferase (sialyltransferase 10): ST3GAL6.
  Sialyl-3-paragloboside => 3',8'-LD1. CMP-N-acetylneuraminate + Sialyl-3-paragloboside <=> CMP + 3',8'-LD1 (R06032, EC 2.4.3.8). Catalysed by alpha-N-acetylneuraminate alpha-2,8-sialyltransferase (sialyltransferase 8A): ST8SIA1 (129535648).
  Sialyl-3-paragloboside => IV3NeuAc,III3Fuc-nLc4Cer. GDP-L-fucose + Sialyl-3-paragloboside <=> GDP + IV3NeuAc,III3Fuc-nLc4Cer (R06075, EC 2.4.1.65, 2.4.1.-). Catalysed by galactoside alpha-1,3-fucosyltransferase 4: FUT4; galactoside alpha-1,3-fucosyltransferase 5: FUT6; galactoside alpha-1,3-fucosyltransferase 7: FUT7 (129539281).
  Sialyl-3-paragloboside => IV4GalNAcb-SPG ganglioside. Sialyl-3-paragloboside + UDP-N-acetyl-D-galactosamine <=> IV4GalNAcb-SPG ganglioside + UDP (R13169, EC 2.4.1.165). Catalysed by beta-1,4-N-acetylgalactosaminyltransferase 2: B4GALNT2 (129544284).
  Paragloboside => IV4Gala-nLc4-Cer. UDP-D-galactose + Paragloboside <=> UDP + IV4Gala-nLc4-Cer (R11375, EC 2.4.1.228). Catalysed by lactosylceramide 4-alpha-galactosyltransferase: A4GALT (129536722).
  Paragloboside => PX2. UDP-N-acetyl-D-galactosamine + Paragloboside <=> UDP + PX2 (R11378, EC 2.4.1.79). Catalysed by galactosylgalactosylglucosylceramide beta-D-acetylgalactosaminyltransferase: B3GALNT1 (129545867).
  Gal-TypeIIA glycolipid => Type IIIH glycolipid. GDP-L-fucose + Gal-TypeIIA glycolipid <=> GDP + Type IIIH glycolipid (R06031, EC 2.4.1.69). Catalysed by galactoside 2-L-fucosyltransferase 1/2: 129546587, IZUMO1, FUT2.
  Type IIIH glycolipid => Type IIIA glycolipid. UDP-N-acetyl-D-galactosamine + Type IIIH glycolipid <=> UDP + Type IIIA glycolipid (R06197, EC 2.4.1.40). Catalysed by histo-blood group ABO system transferase: 129547329.
  nLc8Cer => (Gal)4 (Glc)1 (GlcNAc)3 (LFuc)1 (Cer)1. GDP-L-fucose + nLc8Cer <=> GDP + G00084 (R06039, EC 2.4.1.152, 2.4.1.65, 2.4.1.-). Catalysed by 4-galactosyl-N-acetylglucosaminide 3-alpha-L-fucosyltransferase: FUT9; galactoside alpha-1,3-fucosyltransferase 4: FUT4; galactoside alpha-1,3-fucosyltransferase 5: FUT6.
  (Gal)4 (Glc)1 (GlcNAc)3 (LFuc)1 (Cer)1 => (Gal)4 (Glc)1 (GlcNAc)3 (LFuc)2 (Cer)1. GDP-L-fucose + G00084 <=> GDP + G00085 (R06222, EC 2.4.1.152, 2.4.1.65, 2.4.1.-). Catalysed by 4-galactosyl-N-acetylglucosaminide 3-alpha-L-fucosyltransferase: FUT9; galactoside alpha-1,3-fucosyltransferase 4: FUT4; galactoside alpha-1,3-fucosyltransferase 5: FUT6.
  (Gal)4 (Glc)1 (GlcNAc)3 (LFuc)2 (Cer)1 => (Gal)4 (Glc)1 (GlcNAc)3 (LFuc)3 (Cer)1. GDP-L-fucose + G00085 <=> GDP + G00086 (R06224, EC 2.4.1.152, 2.4.1.65, 2.4.1.-). Catalysed by 4-galactosyl-N-acetylglucosaminide 3-alpha-L-fucosyltransferase: FUT9; galactoside alpha-1,3-fucosyltransferase 4: FUT4; galactoside alpha-1,3-fucosyltransferase 5: FUT6.
  (Gal)4 (GalNAc)1 (Glc)1 (GlcNAc)2 (LFuc)1 (Cer)1 => (Gal)4 (GalNAc)1 (Glc)1 (GlcNAc)2 (LFuc)2 (Cer)1. GDP-L-fucose + G00073 <=> GDP + G00074 (R06041, EC 2.4.1.69). Catalysed by galactoside 2-L-fucosyltransferase 1/2: 129546587, IZUMO1, FUT2.
  (Gal)4 (GalNAc)1 (Glc)1 (GlcNAc)2 (LFuc)2 (Cer)1 => Type IIIAb. UDP-N-acetyl-D-galactosamine + G00074 <=> UDP + Type IIIAb (R06191, EC 2.4.1.40). Catalysed by histo-blood group ABO system transferase: 129547329.
  GDP-L-fucose + iso-nLc8Cer <=> GDP + Monofucosyllactoisooctaosylceramide (R06085, EC 2.4.1.69). Catalysed by galactoside 2-L-fucosyltransferase 1/2: 129546587, IZUMO1, FUT2.
  GDP-L-fucose + Monofucosyllactoisooctaosylceramide <=> GDP + G00079 (R06086, EC 2.4.1.69). Catalysed by galactoside 2-L-fucosyltransferase 1/2: 129546587, IZUMO1, FUT2.
  GDP-L-fucose + iso-nLc8Cer <=> GDP + Monofucosyllactoisooctaosylceramide (R06089, EC 2.4.1.69). Catalysed by galactoside 2-L-fucosyltransferase 1/2: 129546587, IZUMO1, FUT2.
  GDP-L-fucose + Monofucosyllactoisooctaosylceramide <=> GDP + G00079 (R06090, EC 2.4.1.69). Catalysed by galactoside 2-L-fucosyltransferase 1/2: 129546587, IZUMO1, FUT2.

[Modules complete in this genome]
  Glycosphingolipid biosynthesis, lacto-series, LacCer => Lc4Cer (M00070)
  Glycosphingolipid biosynthesis, neolacto-series, LacCer => nLc4Cer (M00071)
